Pentose phosphate pathway in Mycobacterium conspicuum DSM 44136
Subsystem of EMBL GEMs Mycobacterium conspicuum DSM 44136, a genome-scale metabolic model of Mycobacterium conspicuum DSM 44136. It holds 10 reactions and 11 genes.
The model file names no subsystems; reactions are grouped by the subsystem or pathway that their identifiers have in BiGG, VMH, KEGG or MetaCyc, so a group may be only a fragment of its pathway.

reaction | equation | compartment | EC | gene rule | PMID
Sedoheptulose 1,7-bisphosphate D-glyceraldehyde-3-phosphate-lyase | Sedoheptulose 1,7-bisphosphate <-> Dihydroxyacetone phosphate + D-Erythrose 4-phosphate | cytosol | 4.1.2.13 | WP_085233939.1 | -
Transaldolase | Glyceraldehyde 3-phosphate + Sedoheptulose 7-phosphate <-> D-Erythrose 4-phosphate + D-Fructose 6-phosphate | cytosol | 2.2.1.2 | WP_085232803.1 | -
Transketolase | D-Erythrose 4-phosphate + D-Xylulose 5-phosphate <-> D-Fructose 6-phosphate + Glyceraldehyde 3-phosphate | cytosol | 2.2.1.1 | WP_085232748.1 | -
Transketolase | Alpha-D-Ribose 5-phosphate + D-Xylulose 5-phosphate <-> Glyceraldehyde 3-phosphate + Sedoheptulose 7-phosphate | cytosol | 2.2.1.1 | WP_085232748.1 | -
Beta-D-Glucose-6-phosphate NADP+ 1-oxoreductase | NADP+ + Beta D glucose 6 phosphate -> 6-phospho-D-glucono-1,5-lactone + H+ + NADPH | cytosol | 1.1.1.49 | WP_085231052.1 | -
Glucose 6-phosphate dehydrogenase | D-Glucose 6-phosphate + NADP+ <-> 6-phospho-D-glucono-1,5-lactone + H+ + NADPH | cytosol | 1.1.1.49 | WP_085231052.1 or WP_085232747.1 or WP_085234402.1 | -
6-phosphogluconolactonase | 6-phospho-D-glucono-1,5-lactone + H2O -> 6-Phospho-D-gluconate + H+ | cytosol | 3.1.1.31 | WP_085232746.1 | -
Phosphogluconate dehydrogenase | 6-Phospho-D-gluconate + NADP+ -> CO2 + NADPH + D-Ribulose 5-phosphate | cytosol | 1.1.1.44 | WP_085230997.1 or WP_085234389.1 | -
Ribulose 5-phosphate 3-epimerase | D-Ribulose 5-phosphate <-> D-Xylulose 5-phosphate | cytosol | 5.1.3.1 | WP_085232554.1 | -
Ribose-5-phosphate isomerase | Alpha-D-Ribose 5-phosphate <-> D-Ribulose 5-phosphate | cytosol | 5.3.1.6 | WP_085232639.1 | -

Genes: WP_085233939.1, WP_085231052.1, WP_085232747.1, WP_085234402.1, WP_085230997.1, WP_085234389.1, WP_085232746.1, WP_085232554.1, WP_085232639.1, WP_085232803.1, WP_085232748.1